Organism: Homo sapiens
Evidence: text mining, prediction, high-throughput screens or automatic expansion of pathway diagrams; not curated as such by hand

Text-mined or predicted regulation:
- Transcription factors without a cited paper, each regulates transcription of [this gene product]: CEBPA, CTCF, E2F4, EGR1, ETS1, FOXA1, FOXP1, GATA3, HNF4A, STAT1, TFAP2C, TP53 [PAZAR, DoRothEA confidence D]; GLYR1, KMT2A [ReMap, DoRothEA confidence D]

Target: KDSR
Identifier: Q06136
Protein name: 3-ketodihydrosphingosine reductase